AGORA2 Photobacterium leiognathi subsp mandapamensis svers11: Fatty acid oxidation
Organism: Photobacterium leiognathi subsp mandapamensis svers11
8 reactions and 8 genes.
Reactions are grouped by the subsystem they have in other AGORA2 strains.

reaction | equation | compartment | EC | gene rule | PMID
acetyl-CoA C-acyltransferase (butanoyl-CoA) (r) | Acetyl-CoA + Butanoyl-CoA <-> 3-Oxohexanoyl-CoA + CoA | cytoplasm | 2.3.1.16 | Photobacterium_leiognathi_subsp_mandapamensis_svers11__.RAST.CDS.3553 or Photobacterium_leiognathi_subsp_mandapamensis_svers11__.RAST.CDS.464 or Photobacterium_leiognathi_subsp_mandapamensis_svers11__.RAST.CDS.2349 or Photobacterium_leiognathi_subsp_mandapamensis_svers11__.RAST.CDS.2349 or Photobacterium_leiognathi_subsp_mandapamensis_svers11__.RAST.CDS.2972 or Photobacterium_leiognathi_subsp_mandapamensis_svers11__.RAST.CDS.464 | -
acetyl-CoA C-acyltransferase (hexanoyl-CoA) (r) | Acetyl-CoA + Hexanoyl-CoA (n-C6:0CoA) <-> 3-Oxooctanoyl-CoA + CoA | cytoplasm | 2.3.1.16 | Photobacterium_leiognathi_subsp_mandapamensis_svers11__.RAST.CDS.3553 or Photobacterium_leiognathi_subsp_mandapamensis_svers11__.RAST.CDS.464 or Photobacterium_leiognathi_subsp_mandapamensis_svers11__.RAST.CDS.2349 | -
acetyl-CoA C-acyltransferase (octanoyl-CoA) (r) | Acetyl-CoA + Octanoyl-CoA (n-C8:0CoA) <-> 3-Oxodecanoyl-CoA + CoA | cytoplasm | 2.3.1.16 | Photobacterium_leiognathi_subsp_mandapamensis_svers11__.RAST.CDS.3553 or Photobacterium_leiognathi_subsp_mandapamensis_svers11__.RAST.CDS.2349 or Photobacterium_leiognathi_subsp_mandapamensis_svers11__.RAST.CDS.464 | -
acetyl-CoA C-acyltransferase (decanoyl-CoA) (r) | Acetyl-CoA + Decanoyl-CoA (n-C10:0CoA) <-> 3-Oxododecanoyl-CoA + CoA | cytoplasm | 2.3.1.16 | Photobacterium_leiognathi_subsp_mandapamensis_svers11__.RAST.CDS.3553 or Photobacterium_leiognathi_subsp_mandapamensis_svers11__.RAST.CDS.2349 or Photobacterium_leiognathi_subsp_mandapamensis_svers11__.RAST.CDS.464 | -
acetyl-CoA C-acyltransferase (dodecanoyl-CoA) (r) | Acetyl-CoA + Dodecanoyl-CoA (n-C12:0CoA) <-> 3-Oxotetradecanoyl-CoA + CoA | cytoplasm | 2.3.1.16 | Photobacterium_leiognathi_subsp_mandapamensis_svers11__.RAST.CDS.3553 or Photobacterium_leiognathi_subsp_mandapamensis_svers11__.RAST.CDS.464 or Photobacterium_leiognathi_subsp_mandapamensis_svers11__.RAST.CDS.2349 | -
acetyl-CoA C-acyltransferase (tetradecanoyl-CoA) (r) | Acetyl-CoA + Tetradecanoyl-CoA (n-C14:0CoA) <-> 3-oxopalmitoyl-CoA(4-) + CoA | cytoplasm | 2.3.1.16 | Photobacterium_leiognathi_subsp_mandapamensis_svers11__.RAST.CDS.3553 or Photobacterium_leiognathi_subsp_mandapamensis_svers11__.RAST.CDS.464 or Photobacterium_leiognathi_subsp_mandapamensis_svers11__.RAST.CDS.2349 | -
Acetyl Coenzyme A Acp Transacylase | acyl carrier protein + Acetyl-CoA <-> Acetyl-ACP + CoA | cytoplasm | 2.3.1.38 | (Photobacterium_leiognathi_subsp_mandapamensis_svers11__.RAST.CDS.3652 or Photobacterium_leiognathi_subsp_mandapamensis_svers11__.RAST.CDS.1488) and Photobacterium_leiognathi_subsp_mandapamensis_svers11__.RAST.CDS.1492 | -
Malonyl Coenzyme A-Acp Transacylase | acyl carrier protein + Malonyl-CoA <-> CoA + Malonyl-[acyl-carrier protein] | cytoplasm | 2.3.1.85 | Photobacterium_leiognathi_subsp_mandapamensis_svers11__.RAST.CDS.1491 | -

Genes: Photobacterium_leiognathi_subsp_mandapamensis_svers11__.RAST.CDS.3553, Photobacterium_leiognathi_subsp_mandapamensis_svers11__.RAST.CDS.464, Photobacterium_leiognathi_subsp_mandapamensis_svers11__.RAST.CDS.2349, Photobacterium_leiognathi_subsp_mandapamensis_svers11__.RAST.CDS.2972, Photobacterium_leiognathi_subsp_mandapamensis_svers11__.RAST.CDS.3652, Photobacterium_leiognathi_subsp_mandapamensis_svers11__.RAST.CDS.1488, Photobacterium_leiognathi_subsp_mandapamensis_svers11__.RAST.CDS.1492, Photobacterium_leiognathi_subsp_mandapamensis_svers11__.RAST.CDS.1491